Isopentenyl diphosphate biosynthesis via DXP pathway in Fimbriimonas ginsengisoli Gsoil 348

Class: Isoprenoid biosynthesis. Proteins placed by automatic annotation (unreviewed entries).

Sub-pathway: isopentenyl diphosphate from 1-deoxy-D-xylulose 5-phosphate
Step 1 of 6: 1-deoxy-D-xylulose-5-phosphate reductoisomerase (EC 1.1.1.267). Genes: dxr (OP10G_0090, A0A068NIM7)
  2-C-methyl-D-erythritol 4-phosphate + NADP(+) = 1-deoxy-D-xylulose 5-phosphate + NADPH + H(+) [RHEA:13717]
Step 3 of 6: 4-(cytidine 5'-diphospho)-2-C-methyl-D-erythritol kinase (EC 2.7.1.148). Genes: ispE (OP10G_1255, A0A068NM45)
  4-CDP-2-C-methyl-D-erythritol + ATP = 4-CDP-2-C-methyl-D-erythritol 2-phosphate + ADP + H(+) [RHEA:18437]
Step 4 of 6: 2-C-methyl-D-erythritol 2,4-cyclodiphosphate synthase (EC 4.6.1.12); 2-C-methyl-D-erythritol 4-phosphate cytidylyltransferase (EC 2.7.7.60). Genes: ispDF (OP10G_3370, A0A068NT65)
  4-CDP-2-C-methyl-D-erythritol 2-phosphate = 2-C-methyl-D-erythritol 2,4-cyclic diphosphate + CMP [RHEA:23864]
  2-C-methyl-D-erythritol 4-phosphate + CTP + H(+) = 4-CDP-2-C-methyl-D-erythritol + diphosphate [RHEA:13429]
Step 5 of 6: (E)-4-hydroxy-3-methylbut-2-enyl-diphosphate synthase (flavodoxin) (EC 1.17.7.3). Genes: ispG (OP10G_4537, A0A068NY76)
  (2E)-4-hydroxy-3-methylbut-2-enyl diphosphate + oxidized [flavodoxin] + H2O + 2 H(+) = 2-C-methyl-D-erythritol 2,4-cyclic diphosphate + reduced [flavodoxin] [RHEA:43604]
Step 6 of 6: 4-hydroxy-3-methylbut-2-enyl diphosphate reductase (EC 1.17.7.4). Genes: ispH (OP10G_3990, A0A068NUY4)
  isopentenyl diphosphate + 2 oxidized [2Fe-2S]-[ferredoxin] + H2O = (2E)-4-hydroxy-3-methylbut-2-enyl diphosphate + 2 reduced [2Fe-2S]-[ferredoxin] + 2 H(+) [RHEA:24488]
  dimethylallyl diphosphate + 2 oxidized [2Fe-2S]-[ferredoxin] + H2O = (2E)-4-hydroxy-3-methylbut-2-enyl diphosphate + 2 reduced [2Fe-2S]-[ferredoxin] + 2 H(+) [RHEA:24825]
